Pathway: Chloroalkane and chloroalkene degradation - Congregicoccus parvus
KEGG pathway oba00625
Organism: Congregicoccus parvus (Prokaryotes > Bacteria > Verrucomicrobiota > Congregicoccus)
Genes are placed on KEGG's reference pathway by orthology. The organism may not use every step.
Only part of this genome's gene assignments is listed here.
Class: Metabolism > Xenobiotics biodegradation and metabolism

[Reactions]
  Chloroacetaldehyde => Chloroacetic acid. Chloroacetaldehyde + NAD+ + H2O <=> Chloroacetic acid + NADH + H+ (R05286, EC 1.2.1.3). Catalysed by aldehyde dehydrogenase (NAD+): ASA1KI_10740.
  trans-3-Chloroallyl aldehyde => trans-3-Chloroacrylic acid. trans-3-Chloroallyl aldehyde + H2O <=> trans-3-Chloroacrylic acid + 2 H+ (R05237, EC 1.2.1.3). Catalysed by aldehyde dehydrogenase (NAD+): ASA1KI_10740.
  cis-3-Chloroallyl aldehyde => cis-3-Chloroacrylic acid. cis-3-Chloroallyl aldehyde + H2O <=> cis-3-Chloroacrylic acid + 2 H+ (R05238, EC 1.2.1.3). Catalysed by aldehyde dehydrogenase (NAD+): ASA1KI_10740.
